Organism: Zea mays
Source: MapMan bin assignment (PLAZA 5.0)

Genes assigned to this bin (1):
- LOC100501514 (uncharacterized LOC100501514)

MapMan bin: RNA processing > organelle machinery > RNA modification > C-to-U RNA editing > PPR-type RNA editing factor activities > RNA editing factor (ELI1)
Identifier: 16.11.3.3.4.47
Parent bin: RNA processing > organelle machinery > RNA modification > C-to-U RNA editing > PPR-type RNA editing factor activities
